One subsystem of EMBL GEMs Corynebacterium humireducens NBRC 106098 DSM 45392, a genome-scale metabolic model of Corynebacterium humireducens NBRC 106098 DSM 45392: 39 reactions and 9 genes.
The model file names no subsystems; reactions are grouped by the subsystem or pathway that their identifiers have in BiGG, VMH, KEGG or MetaCyc, so a group may be only a fragment of its pathway.

1. Acetyl-CoA acyltransferase (hexadecanoyl-CoA), (r)
   3-Oxooctadecanoyl-CoA + CoA <=> Acetyl-CoA + Palmitoyl-CoA (n-C16:0CoA)  (cytosol)

2. Acetyl-CoA C-acetyltransferase, EC 2.3.1.9
   2 Acetyl-CoA <=> Acetoacetyl-CoA + CoA  (cytosol)
   Genes: WP_040085287.1 or WP_040086519.1 or WP_040087068.1

3. 3-hydroxyacyl-CoA dehydrogenase (acetoacetyl-CoA), EC 1.1.1.35
   Acetoacetyl-CoA + H+ + NADH <=> (S)-3-Hydroxybutanoyl-CoA + NAD+  (cytosol)
   Genes: WP_040087071.1

4. 3-hydroxyacyl-CoA dehydratase (3-hydroxybutanoyl-CoA), EC 4.2.1.55
   (S)-3-Hydroxybutanoyl-CoA <=> Crotonoyl-CoA + H2O  (cytosol)
   Genes: WP_040085025.1 or WP_040087066.1 or WP_040087069.1

5. 3-hydroxyacyl-CoA dehydrogenase (acetoacetyl-CoA), EC 1.1.1.35
   (S)-3-Hydroxybutanoyl-CoA + NAD+ => Acetoacetyl-CoA + H+ + NADH  (cytosol)
   Genes: WP_052437693.1

6. 3-ketoacyl-CoA thiolase, EC 2.3.1.9
   Acetoacetyl-CoA + CoA => 2 Acetyl-CoA  (cytosol)

7. Acetyl-CoA C-acyltransferase (butanoyl-CoA) (r), EC 2.3.1.9
   Acetyl-CoA + Butanoyl-CoA <=> 3-Oxohexanoyl-CoA + CoA  (cytosol)
   Genes: WP_040086519.1

8. 3-hydroxyacyl-CoA dehydrogenase (3-oxohexanoyl-CoA), EC 1.1.1.35
   3-Oxohexanoyl-CoA + H+ + NADH <=> (S)-3-Hydroxyhexanoyl-CoA + NAD+  (cytosol)
   Genes: WP_040084732.1 or WP_040087071.1

9. 3-hydroxyacyl-CoA dehydratase (3-hydroxyhexanoyl-CoA), EC 4.2.1.74
   (S)-3-Hydroxyhexanoyl-CoA <=> H2O + Trans-Hex-2-enoyl-CoA  (cytosol)
   Genes: WP_040085025.1 or WP_040087066.1 or WP_040087069.1

10. Acyl-CoA dehydrogenase (hexanoyl-CoA), EC 1.3.99.3
   FAD + Hexanoyl-CoA (n-C6:0CoA) <=> FADH2 + Trans-Hex-2-enoyl-CoA  (cytosol)

11. 3-hydroxyacyl-CoA dehydrogenase (3-oxohexanoyl-CoA), EC 1.1.1.35
   (S)-3-Hydroxyhexanoyl-CoA + NAD+ => 3-Oxohexanoyl-CoA + H+ + NADH  (cytosol)
   Genes: WP_052437693.1

12. Acetyl-CoA C-acyltransferase (hexanoyl-CoA) (r), EC 2.3.1.9
   Acetyl-CoA + Hexanoyl-CoA (n-C6:0CoA) <=> 3-Oxooctanoyl-CoA + CoA  (cytosol)

13. 3-hydroxyacyl-CoA dehydrogenase (3-oxooctanoyl-CoA), EC 1.1.1.35
   3-Oxooctanoyl-CoA + H+ + NADH <=> (S)-3-Hydroxyoctanoyl-CoA + NAD+  (cytosol)
   Genes: WP_040084732.1 or WP_040087071.1

14. 3-hydroxyacyl-CoA dehydratase (3-hydroxyoctanoyl-CoA), EC 4.2.1.74
   (S)-3-Hydroxyoctanoyl-CoA <=> H2O + Trans-Oct-2-enoyl-CoA  (cytosol)
   Genes: WP_040085025.1 or WP_040087066.1 or WP_040087069.1

15. Acyl-CoA dehydrogenase (octanoyl-CoA), EC 1.3.99.3
   FAD + Octanoyl-CoA (n-C8:0CoA) <=> FADH2 + Trans-Oct-2-enoyl-CoA  (cytosol)

16. 3-hydroxyacyl-CoA dehydrogenase (3-oxooctanoyl-CoA), EC 1.1.1.35
   (S)-3-Hydroxyoctanoyl-CoA + NAD+ => 3-Oxooctanoyl-CoA + H+ + NADH  (cytosol)
   Genes: WP_052437693.1

17. Acetyl-CoA C-acyltransferase (octanoyl-CoA) (r), EC 2.3.1.9
   Acetyl-CoA + Octanoyl-CoA (n-C8:0CoA) <=> 3-Oxodecanoyl-CoA + CoA  (cytosol)

18. 3-hydroxyacyl-CoA dehydrogenase (3-oxodecanoyl-CoA), EC 1.1.1.35
   3-Oxodecanoyl-CoA + H+ + NADH <=> (S)-3-Hydroxydecanoyl-CoA + NAD+  (cytosol)
   Genes: WP_040084732.1 or WP_040087071.1

19. 3-hydroxyacyl-CoA dehydratase (3-hydroxydecanoyl-CoA), EC 4.2.1.74
   (S)-3-Hydroxydecanoyl-CoA <=> Trans-Dec-2-enoyl-CoA + H2O  (cytosol)
   Genes: WP_040085025.1 or WP_040087066.1 or WP_040087069.1

20. Acyl-CoA dehydrogenase (decanoyl-CoA), EC 1.3.99.3
   Decanoyl-CoA (n-C10:0CoA) + FAD <=> Trans-Dec-2-enoyl-CoA + FADH2  (cytosol)

21. 3-hydroxyacyl-CoA dehydrogenase (3-oxodecanoyl-CoA), EC 1.1.1.35
   (S)-3-Hydroxydecanoyl-CoA + NAD+ => 3-Oxodecanoyl-CoA + H+ + NADH  (cytosol)
   Genes: WP_052437693.1

22. Acetyl-CoA C-acyltransferase (tetradecanoyl-CoA) (r), EC 2.3.1.9
   Acetyl-CoA + Tetradecanoyl-CoA (n-C14:0CoA) <=> 3-Oxohexadecanoyl-CoA + CoA  (cytosol)

23. 3-hydroxyacyl-CoA dehydrogenase (3-oxohexadecanoyl-CoA), EC 1.1.1.35
   3-Oxohexadecanoyl-CoA + H+ + NADH <=> (S)-3-Hydroxyhexadecanoyl-CoA + NAD+  (cytosol)
   Genes: WP_040084732.1 or WP_040087071.1

24. 3-hydroxyacyl-CoA dehydratase (3-hydroxyhexadecanoyl-CoA), EC 4.2.1.74
   (S)-3-Hydroxyhexadecanoyl-CoA <=> H2O + Trans-Hexadec-2-enoyl-CoA  (cytosol)
   Genes: WP_040085025.1 or WP_040087066.1 or WP_040087069.1

25. Acyl-CoA dehydrogenase (hexadecanoyl-CoA), EC 1.3.99.3
   FAD + Palmitoyl-CoA (n-C16:0CoA) <=> FADH2 + Trans-Hexadec-2-enoyl-CoA  (cytosol)

26. 3-cis-2-trans-enoyl-CoA isomerase, EC 5.3.3.8
   Hexadecenoyl-CoA (n-C16:1CoA) <=> Trans-Hexadec-2-enoyl-CoA  (cytosol)
   Genes: WP_040087066.1 or WP_040087069.1

27. 3-hydroxyacyl-CoA dehydrogenase (3-oxohexadecanoyl-CoA), EC 1.1.1.35
   (S)-3-Hydroxyhexadecanoyl-CoA + NAD+ => 3-Oxohexadecanoyl-CoA + H+ + NADH  (cytosol)
   Genes: WP_052437693.1

28. Acetyl-CoA carboxylase, EC 6.4.1.2
   Acetyl-CoA + ATP + Bicarbonate => ADP + H+ + Malonyl-CoA + Phosphate  (cytosol)

29. Acyl-CoA dehydrogenase (dodecanoyl-CoA), EC 1.3.99.3
   Dodecanoyl-CoA (n-C12:0CoA) + FAD => Trans-Dodec-2-enoyl-CoA + FADH2  (cytosol)

30. 3-hydroxyacyl-CoA dehydratase (3-hydroxydodecanoyl-CoA), EC 4.2.1.74
   (S)-3-Hydroxydodecanoyl-CoA <=> Trans-Dodec-2-enoyl-CoA + H2O  (cytosol)
   Genes: WP_040085025.1 or WP_040087066.1 or WP_040087069.1

31. 3-cis-2-trans-enoyl-CoA isomerase, EC 5.3.3.8
   Tetradecenoyl-CoA (n-C14:1CoA) <=> Trans-Tetradec-2-enoyl-CoA  (cytosol)
   Genes: WP_040087066.1 or WP_040087069.1

32. 3-hydroxyacyl-CoA dehydratase (3-hydroxytetradecanoyl-CoA), EC 4.2.1.74
   (S)-3-Hydroxytetradecanoyl-CoA <=> H2O + Trans-Tetradec-2-enoyl-CoA  (cytosol)
   Genes: WP_040085025.1 or WP_040087066.1 or WP_040087069.1

33. 3-cis-2-trans-enoyl-CoA isomerase, EC 5.3.3.8
   Octadecenoyl-CoA (n-C18:1CoA) <=> Trans-Octadec-2-enoyl-CoA  (cytosol)
   Genes: WP_040087066.1 or WP_040087069.1

34. 3-hydroxyacyl-CoA dehydratase (3-hydroxyoctadecanoyl-CoA), EC 4.2.1.134
   (S)-3-Hydroxyoctadecanoyl-CoA <=> H2O + Trans-Octadec-2-enoyl-CoA  (cytosol)
   Genes: WP_040087066.1 or WP_040087069.1

35. 3-hydroxyacyl-CoA dehydrogenase (3-oxooctadecanoyl-CoA), peroxisomal, EC 1.1.1.35
   3-Oxooctadecanoyl-CoA + H+ + NADH <=> (S)-3-Hydroxyoctadecanoyl-CoA + NAD+  (cytosol)
   Genes: WP_040087071.1

36. 3-hydroxyacyl-CoA dehydrogenase (3-oxododecanoyl-CoA), EC 1.1.1.35
   3-Oxododecanoyl-CoA + H+ + NADH <=> (S)-3-Hydroxydodecanoyl-CoA + NAD+  (cytosol)
   Genes: WP_040084732.1 or WP_040087071.1

37. 3-hydroxyacyl-CoA dehydrogenase (3-oxododecanoyl-CoA), EC 1.1.1.35
   (S)-3-Hydroxydodecanoyl-CoA + NAD+ => 3-Oxododecanoyl-CoA + H+ + NADH  (cytosol)
   Genes: WP_052437693.1

38. 3-hydroxyacyl-CoA dehydrogenase (3-oxotetradecanoyl-CoA), EC 1.1.1.35
   3-Oxotetradecanoyl-CoA + H+ + NADH <=> (S)-3-Hydroxytetradecanoyl-CoA + NAD+  (cytosol)
   Genes: WP_040084732.1 or WP_040087071.1

39. 3-hydroxyacyl-CoA dehydrogenase (3-oxotetradecanoyl-CoA), EC 1.1.1.35
   (S)-3-Hydroxytetradecanoyl-CoA + NAD+ => 3-Oxotetradecanoyl-CoA + H+ + NADH  (cytosol)
   Genes: WP_052437693.1

Genes: WP_040085287.1, WP_040086519.1, WP_040087068.1, WP_040087066.1, WP_040087069.1, WP_040085025.1, WP_040087071.1, WP_052437693.1, WP_040084732.1

Subsystem: Membrane Lipid Metabolism